# Pentose phosphate pathway - Enterococcus montenegrensis
KEGG pathway ems00030
Organism: Enterococcus montenegrensis (Prokaryotes > Bacteria > Bacilli > Enterococcus)
Projected from a reference pathway through KEGG orthologs, so not all of it need apply to this organism.
Only part of this genome's gene assignments is listed here.
Class: Metabolism > Carbohydrate metabolism

[Pentose phosphate pathway, oxidative phase, glucose-6P => ribulose-5P (module M00006, complete in this genome)]
(1) beta-D-Glucose 6-phosphate => D-Glucono-1,5-lactone 6-phosphate. beta-D-Glucose 6-phosphate + NADP+ <=> D-Glucono-1,5-lactone 6-phosphate + NADPH + H+ (R02736, EC 1.1.1.363, 1.1.1.49). Catalysed by glucose-6-phosphate 1-dehydrogenase: zwf (P3T75_08995). Alternatively: beta-D-Glucose 6-phosphate + NAD+ <=> D-Glucono-1,5-lactone 6-phosphate + NADH + H+ (R10907, EC 1.1.1.363). Catalysed by glucose-6-phosphate 1-dehydrogenase: zwf.
(2) D-Glucono-1,5-lactone 6-phosphate => 6-Phospho-D-gluconate. D-Glucono-1,5-lactone 6-phosphate + H2O <=> 6-Phospho-D-gluconate (R02035, EC 3.1.1.31). Catalysed by 6-phosphogluconolactonase: P3T75_11265.
(3) 6-Phospho-D-gluconate => D-Ribulose 5-phosphate. 6-Phospho-D-gluconate + NADP+ <=> D-Ribulose 5-phosphate + CO2 + NADPH + H+ (R01528, EC 1.1.1.44). Catalysed by 6-phosphogluconate dehydrogenase: gndA (P3T75_05080). Alternatively: 6-Phospho-D-gluconate + NAD+ <=> D-Ribulose 5-phosphate + CO2 + NADH + H+ (R10221, EC 1.1.1.343). Catalysed by 6-phosphogluconate dehydrogenase: gndA.

[Formaldehyde assimilation, ribulose monophosphate pathway (module M00345, complete in this genome)]
(1) D-Ribulose 5-phosphate + Formaldehyde <=> D-arabino-Hex-3-ulose 6-phosphate (R05338, EC 4.1.2.43). Catalysed by 3-hexulose-6-phosphate synthase: P3T75_09580.
(2) D-arabino-Hex-3-ulose 6-phosphate <=> D-Fructose 6-phosphate (R05339, EC 5.3.1.27). Catalysed by 6-phospho-3-hexuloisomerase: P3T75_09575.
(3) D-Fructose 6-phosphate => D-Fructose 1,6-bisphosphate. ATP + D-Fructose 6-phosphate <=> ADP + D-Fructose 1,6-bisphosphate (R00756, EC 2.7.1.11). Catalysed by 6-phosphofructokinase 1: pfkA (P3T75_05060).
(4) D-Fructose 1,6-bisphosphate <=> D-Glyceraldehyde 3-phosphate. D-Fructose 1,6-bisphosphate <=> Glycerone phosphate + D-Glyceraldehyde 3-phosphate (R01068, EC 4.1.2.13). Catalysed by fructose-bisphosphate aldolase, class II: P3T75_09775.

[Pentose phosphate pathway (Pentose phosphate cycle) (module M00004, partly present)]
(1) beta-D-Glucose 6-phosphate => D-Glucono-1,5-lactone 6-phosphate. Reaction R02736 (zwf), as in step 1 of module M00006. Alternatively: Reaction R10907 (zwf), as in step 1 of module M00006.
(2) D-Glucono-1,5-lactone 6-phosphate => 6-Phospho-D-gluconate. Reaction R02035 (P3T75_11265), as in step 2 of module M00006.
(3) 6-Phospho-D-gluconate => D-Ribulose 5-phosphate. Reaction R01528 (gndA), as in step 3 of module M00006. Alternatively: Reaction R10221 (gndA), as in step 3 of module M00006.
(4) D-Ribulose 5-phosphate <=> D-Xylulose 5-phosphate (R01529, EC 5.1.3.1). Catalysed by ribulose-phosphate 3-epimerase: rpe (P3T75_12350).
(5) From the product of step 3: D-Ribulose 5-phosphate <=> D-Ribose 5-phosphate. D-Ribose 5-phosphate <=> D-Ribulose 5-phosphate (R01056, EC 5.3.1.6). Catalysed by ribose 5-phosphate isomerase A: rpiA (P3T75_01285).
(6) D-Ribose 5-phosphate + D-Xylulose 5-phosphate <=> Sedoheptulose 7-phosphate + D-Glyceraldehyde 3-phosphate. Sedoheptulose 7-phosphate + D-Glyceraldehyde 3-phosphate <=> D-Ribose 5-phosphate + D-Xylulose 5-phosphate (R01641, EC 2.2.1.1). Catalysed by transketolase: tkt (P3T75_06625).
(7) Sedoheptulose 7-phosphate + D-Glyceraldehyde 3-phosphate <=> D-Erythrose 4-phosphate + D-Fructose 6-phosphate. Reaction R08575.
(8) D-Erythrose 4-phosphate + D-Xylulose 5-phosphate <=> D-Fructose 6-phosphate + D-Glyceraldehyde 3-phosphate. D-Fructose 6-phosphate + D-Glyceraldehyde 3-phosphate <=> D-Erythrose 4-phosphate + D-Xylulose 5-phosphate (R01067, EC 2.2.1.1). Catalysed by transketolase: tkt.
(9) D-Fructose 6-phosphate <=> alpha-D-Glucose 6-phosphate. alpha-D-Glucose 6-phosphate <=> D-Fructose 6-phosphate (R13199, EC 5.3.1.9). Catalysed by glucose-6-phosphate isomerase: P3T75_04905.
(10) alpha-D-Glucose 6-phosphate <=> beta-D-Glucose 6-phosphate (R02739, EC 5.3.1.9). Catalysed by glucose-6-phosphate isomerase: P3T75_04905.

[Further reactions]
2-Dehydro-3-deoxy-6-phospho-D-gluconate <=> D-Glyceraldehyde 3-phosphate + Pyruvate (R05605, EC 4.1.2.14). Catalysed by 2-dehydro-3-deoxyphosphogluconate aldolase / (4S)-4-hydroxy-2-oxoglutarate aldolase: P3T75_09570, P3T75_12630.
D-Ribose 5-phosphate <=> 5-Phospho-alpha-D-ribose 1-diphosphate. ATP + D-Ribose 5-phosphate <=> AMP + 5-Phospho-alpha-D-ribose 1-diphosphate (R01049, EC 2.7.6.1). Catalysed by ribose-phosphate pyrophosphokinase: P3T75_11515, P3T75_12475.
2-Dehydro-3-deoxy-D-gluconate => 2-Dehydro-3-deoxy-6-phospho-D-gluconate. ATP + 2-Dehydro-3-deoxy-D-gluconate <=> ADP + 2-Dehydro-3-deoxy-6-phospho-D-gluconate (R01541, EC 2.7.1.45). Catalysed by 2-dehydro-3-deoxygluconokinase: P3T75_09585.
D-Xylulose 5-phosphate => D-Glyceraldehyde 3-phosphate. D-Xylulose 5-phosphate + Orthophosphate <=> Acetyl phosphate + D-Glyceraldehyde 3-phosphate + H2O (R01621, EC 4.1.2.9). Catalysed by xylulose-5-phosphate/fructose-6-phosphate phosphoketolase: P3T75_02510.
D-Fructose 1,6-bisphosphate => D-Fructose 6-phosphate. D-Fructose 1,6-bisphosphate + H2O <=> D-Fructose 6-phosphate + Orthophosphate (R00762, EC 3.1.3.11). Catalysed by fructose-1,6-bisphosphatase III: P3T75_11245.
alpha-D-Glucose 6-phosphate <=> beta-D-Fructose 6-phosphate (R02740, EC 5.3.1.9). Catalysed by glucose-6-phosphate isomerase: P3T75_04905.
D-Gluconic acid => 6-Phospho-D-gluconate. ATP + D-Gluconic acid <=> ADP + 6-Phospho-D-gluconate (R01737, EC 2.7.1.12). Catalysed by gluconokinase: P3T75_09545.
D-Ribose <=> D-Ribose 5-phosphate. ATP + D-Ribose <=> ADP + D-Ribose 5-phosphate (R01051, EC 2.7.1.15). Catalysed by ribokinase: rbsK (P3T75_03920).
alpha-D-Ribose 1-phosphate <=> D-Ribose 5-phosphate (R01057, EC 5.4.2.2, 5.4.2.7). Catalysed by phosphoglucomutase: P3T75_08695; phosphopentomutase: deoB (P3T75_01250).
2-Deoxy-D-ribose 1-phosphate <=> 2-Deoxy-D-ribose 5-phosphate (R02749, EC 5.4.2.7). Catalysed by phosphopentomutase: deoB.
2-Deoxy-D-ribose 5-phosphate <=> D-Glyceraldehyde 3-phosphate. 2-Deoxy-D-ribose 5-phosphate <=> D-Glyceraldehyde 3-phosphate + Acetaldehyde (R01066, EC 4.1.2.4). Catalysed by deoxyribose-phosphate aldolase: deoC (P3T75_01220), P3T75_11635.
Deoxyribose <=> 2-Deoxy-D-ribose 5-phosphate. 2-Deoxy-D-ribose 5-phosphate + ADP <=> Deoxyribose + ATP (R02750, EC 2.7.1.15). Catalysed by ribokinase: rbsK.

[Modules complete in this genome]
Formaldehyde assimilation, ribulose monophosphate pathway (M00345)
PRPP biosynthesis, ribose-5P => PRPP (M00005)
Pentose phosphate pathway, oxidative phase, glucose-6P => ribulose-5P (M00006)
Pentose phosphate pathway, archaea, fructose-6P => ribose-5P (M00580)
